Organism: Solanum melongena
Source: EggplantCyc enzyme list, placed on PMN pathways by enzyme name (computationally predicted pathway/genome database)

Reactions in order:
1. butan-1-ol + acetyl-CoA => butyl acetate + coenzyme A (EC 2.3.1.84)
   enzyme: butanol acetyltransferase, encoded by SME2.5_02990.1_G00002.1
2. benzyl alcohol + benzoyl-CoA => benzyl benzoate + coenzyme A (EC 2.3.1.196)
   enzyme: benzoyl-CoA:benzyl alcohol benzoyltransferase, encoded by SME2.5_28535.1_G00001.1, SME2.5_04345.1_G00001.1, SME2.5_04506.1_G00009.1, SME2.5_08595.1_G00001.1, SME2.5_08595.1_G00002.1, SME2.5_10242.1_G00001.1, SME2.5_10242.1_G00003.1
3. benzoyl-CoA + butan-1-ol => butyl benzoate + coenzyme A (EC 2.3.1.84)
   enzyme: benzoyl-CoA:butanol benzoyltransferase, encoded by SME2.5_09519.1_G00002.1
4. propanoyl-CoA + butan-1-ol => butyl propanoate + coenzyme A (EC 2.3.1.84)
   enzyme: propanoyl-CoA:butanol O-propanoyltransferase, encoded by SME2.5_02990.1_G00002.1
5. acetyl-CoA + propan-1-ol => propyl acetate + coenzyme A (EC 2.3.1.84)
   enzyme: acetyl-CoA:propanol O-acetyltransferase, encoded by SME2.5_02990.1_G00002.1
6. propanoyl-CoA + ethanol => ethyl propanoate + coenzyme A (EC 2.3.1.84)
   enzyme: propanoyl-CoA:ethanol O-propanoyltransferase, encoded by SME2.5_02990.1_G00002.1
7. benzoyl-CoA + propan-1-ol => propyl benzoate + coenzyme A (EC 2.3.1.84)
   no enzyme is linked to this step in the database

Genes (9): SME2.5_02990.1_G00002.1, SME2.5_28535.1_G00001.1, SME2.5_04345.1_G00001.1, SME2.5_04506.1_G00009.1, SME2.5_08595.1_G00001.1, SME2.5_08595.1_G00002.1, SME2.5_10242.1_G00001.1, SME2.5_10242.1_G00003.1, SME2.5_09519.1_G00002.1

Pathway name: volatile esters biosynthesis (during fruit ripening)

Identifier: PWY-6801
Synonyms: ethylene-stimulated fruit ester biosynthesis
Pathway class: Metabolic Clusters; Phenylpropanoid Derivative Biosynthesis
Expected taxonomic range: Viridiplantae
Expected taxonomic range: Viridiplantae
References: PMID 21450321, 9177311, 20189207

Summary (from the reference record of this pathway):
The plant hormone ethylene plays an important role in the fruit ripening stages of climacteric fruits. It triggers the formation of complex sets of flavor and aroma volatiles at specific stages of fruit ripening [PMID 9177311]. In kiwi fruits, volatile esters are formed by the action of acyltransferases belonging to BAHD (benzyl alcohol-acetyl-, anthocyanin-O-hydroxy-cinnamoyl-, anthranilate-N-hydroxycinnamoyl/benzoyl-, deacetyl-vindoline) superfamily. The BAHD proteins use Coenzyme A (CoA)-thioesters as acyl donors, and one sub group of alcohol acyltransferases produce volatile esters that are associated with fruity aroma. The alcohol acylation of ripening specific acyltransferases was molecularly analyzed [PMID 21450321]. The fruit ester profiles of the kiwifruit cultivars reach peak levels at the soft end of their eating firmness stage [PMID 9177311]. Methylsulfanyl alkanoate and benzoate esters are part of the volatile profiles of kiwifruit [PMID 20189207]. ethanol is the major alcohol detected in kiwi cultivars and nearly 50% of volatile esters are ethyl esters. About this pathway The changes of volatile profiles in response to ethylene is well researched, and the above pathway documents the volatile ester formation during specific fruit ripening stages. The substrate preferences of the alcohol acyltransferase (AAT) was analyzed and found to be variable in the AAT transcripts of kiwifruit. AT16 possessed benzoyl-CoA:alcohol O-acyltransferase activity and AT9 has an acetyl-CoA:alcohol O-acyltransferase activity. Although ethanol is the main alcohol in ripe kiwifruit, AT16 and AT9 were more reactive with n-butanol as compared to ethanol [PMID 21450321].
